A KEGG organism pathway
Organism: Maniola jurtina (meadow brown) (Eukaryotes > Animals > Insects > Lepidoptera)
Derived from the reference map by orthology, which does not show that the pathway is active here.

Reaction sequence 1
(1) C22970 => C22971. C22970 + H2O <=> C22971 + Hexadecanoic acid (R13398, EC 3.-.-.-). Catalysed by GPI inositol-deacylase: PGAP1 (123871996).
(2) C22971 => C22963. C22971 + H2O <=> C22963 + Ethanolamine phosphate (R13399, EC 3.1.-.-). Catalysed by ethanolamine phosphate phosphodiesterase: PGAP5 (123881252).
(3) C22963 => C22964. C22963 + H2O <=> C22964 + Unsaturated fatty acid (R13394, EC 3.1.1.-). Catalysed by post-GPI attachment to proteins factor 3: PGAP3 (123881067).
(4) C22964 => C22965. C22964 + Stearoyl-CoA <=> C22965 + CoA (R13396, EC 2.3.1.-). Catalysed by post-GPI attachment to proteins factor 2: 123866002, PGAP2 (123869432).

Reaction sequence 2
(1) 1-Phosphatidyl-D-myo-inositol => (GlcNAc)1 (Ino-P)1. UDP-N-acetyl-D-glucosamine + 1-Phosphatidyl-D-myo-inositol <=> UDP + G00143 (R05916, EC 2.4.1.198). Catalysed by phosphatidylinositol N-acetylglucosaminyltransferase subunit A: 123865899, PIG-A (123865900); phosphatidylinositol N-acetylglucosaminyltransferase subunit H: 123875070; phosphatidylinositol N-acetylglucosaminyltransferase subunit Q: PIG-Q (123872164); phosphatidylinositol N-acetylglucosaminyltransferase subunit P: PIG-P (123880926).
(2) (GlcNAc)1 (Ino-P)1 => (GlcN)1 (Ino-P)1. G00143 + H2O <=> G00144 + Acetate (R05917, EC 3.5.1.89). Catalysed by N-acetylglucosaminylphosphatidylinositol deacetylase: PIG-L (123871218).
(3) (GlcN)1 (Ino-P)1 => (GlcN)1 (Ino(acyl)-P)1. G00144 + Palmitoyl-CoA <=> G00145 + CoA (R05918, EC 2.3.-.-). Catalysed by glucosaminylphosphatidylinositol acyltransferase: 123869381.
(4) (GlcN)1 (Ino(acyl)-P)1 => (GlcN)1 (Ino(acyl)-P)1 (Man)1. Dolichyl phosphate D-mannose + G00145 <=> Dolichyl phosphate + G00146 (R05919, EC 2.4.1.-). Catalysed by GPI mannosyltransferase 1 subunit M: PIG-M (123877986); GPI mannosyltransferase 1 subunit X: PIG-X (123872754).
(5) (GlcN)1 (Ino(acyl)-P)1 (Man)1 <=> (GlcN)1 (Ino(acyl)-P)1 (Man)2. G00146 + Dolichyl phosphate D-mannose <=> G13128 + Dolichyl phosphate (R12350, EC 2.4.1.-). Catalysed by GPI mannosyltransferase 2: PIG-V (123874518).
(6) (GlcN)1 (Ino(acyl)-P)1 (Man)2 <=> (GlcN)1 (Ino(acyl)-P)1 (Man)2 (EtN)1 (P)1. G13128 + Phosphatidylethanolamine <=> G00148 + 1,2-Diacyl-sn-glycerol (R12351, EC 2.7.-.-). Catalysed by GPI ethanolamine phosphate transferase 1: PIG-N (123876257).
(7) (GlcN)1 (Ino(acyl)-P)1 (Man)2 (EtN)1 (P)1 => (GlcN)1 (Ino(acyl)-P)1 (Man)3 (EtN)1 (P)1. Dolichyl phosphate D-mannose + G00148 <=> Dolichyl phosphate + G00149 (R05922, EC 2.4.1.-). Catalysed by GPI mannosyltransferase 3: PIG-B (123876477).
(8) (GlcN)1 (Ino(acyl)-P)1 (Man)3 (EtN)1 (P)1 => (GlcN)1 (Ino(acyl)-P)1 (Man)3 (EtN)2 (P)2. Phosphatidylethanolamine + G00149 <=> 1,2-Diacyl-sn-glycerol + G13044 (R08107, EC 2.7.-.-). Catalysed by GPI ethanolamine phosphate transferase 2/3 subunit F: PIG-F (123867656); GPI ethanolamine phosphate transferase 3 subunit O: PIG-O (123875583).
(9) (GlcN)1 (Ino(acyl)-P)1 (Man)3 (EtN)2 (P)2 => (GlcN)1 (Ino(acyl)-P)1 (Man)3 (EtN)3 (P)3. Phosphatidylethanolamine + G13044 <=> 1,2-Diacyl-sn-glycerol + G13152 (R12702, EC 2.7.-.-). Catalysed by GPI ethanolamine phosphate transferase 2/3 subunit F: PIG-F; ethanolamine phosphate transferase 2 subunit G: PIG-G (123875951).

Further reactions
- Dolichyl phosphate D-mannose + (GlcN)1 (Ino(acyl)-P)1 (Man)3 (EtN)1 (P)1 => (GlcN)1 (Ino(acyl)-P)1 (Man)4 (EtN)1 (P)1. Dolichyl phosphate D-mannose + G00149 <=> Dolichyl phosphate + G00140 (R07129, EC 2.4.1.-). Catalysed by GPI mannosyltransferase 4: PIG-Z (123874486).
- (GlcN)1 (Ino(acyl)-P)1 (Man)4 (EtN)1 (P)1 + Phosphatidylethanolamine => (GlcN)1 (Ino(acyl)-P)1 (Man)4 (EtN)2 (P)2. Phosphatidylethanolamine + G00140 <=> 1,2-Diacyl-sn-glycerol + G00141 (R05923, EC 2.7.-.-). Catalysed by GPI ethanolamine phosphate transferase 2/3 subunit F: PIG-F; GPI ethanolamine phosphate transferase 3 subunit O: PIG-O.
- (GlcN)1 (Ino(acyl)-P)1 (Man)4 (EtN)2 (P)2 + Phosphatidylethanolamine => (GlcN)1 (Ino(acyl)-P)1 (Man)4 (EtN)3 (P)3. Phosphatidylethanolamine + G00141 <=> 1,2-Diacyl-sn-glycerol + G00151 (R05924, EC 2.7.-.-). Catalysed by GPI ethanolamine phosphate transferase 2/3 subunit F: PIG-F; ethanolamine phosphate transferase 2 subunit G: PIG-G.
- C22972 => Hexadecanoic acid + C22966. C22972 + H2O <=> C22966 + Hexadecanoic acid (R12687, EC 3.-.-.-). Catalysed by GPI inositol-deacylase: PGAP1.
- C22966 => C22967. C22966 + H2O <=> C22967 + Unsaturated fatty acid (R13395, EC 3.1.1.-). Catalysed by post-GPI attachment to proteins factor 3: PGAP3.
- (GalNAc)1 (GlcN)1 (Man)3 (EtN)2 (P)2 (protein)1 (Ino-P)1 => (Gal)1 (GalNAc)1 (GlcN)1 (Man)3 (EtN)2 (P)2 (protein)1 (Ino-P)1. UDP-D-galactose + G13350 <=> UDP + G13351 (R13391, EC 2.4.1.62). Catalysed by ganglioside galactosyltransferase: 123865038.

Other genes on the map
- GAA1 (123865762): glycosylphosphatidylinositol anchor attachment 1 protein [K05289]
- PIG-K (123875479): putative GPI-anchor transamidase isoform X1 [K05290]
- PIG-S (123870675): GPI transamidase component PIG-S isoform X1 [K05291]
- PIG-T (123874020): GPI transamidase component PIG-T [K05292]
- PIG-U (123878029): phosphatidylinositol glycan anchor biosynthesis class U protein [K05293]

Name of this pathway: Glycosylphosphatidylinositol (GPI)-anchor biosynthesis - Maniola jurtina (meadow brown)
KEGG pathway mju00563
Class: Metabolism > Glycan biosynthesis and metabolism

Modules complete in this genome
- GPI-anchor remodeling (M00983)
